Organism: Homo sapiens
Evidence: text mining, prediction, high-throughput screens or automatic expansion of pathway diagrams; not curated as such by hand

Text-mined or predicted regulation:
INS (Insulin) acts on [this gene product] [REACH, Sparser; PMID 15146178, 19450513, 21803292, 24379407, 24639469, 24692138]
CALM1 (Calmodulin-1) acts on [this gene product] [REACH; PMID 27220480]
CALM2 (Calmodulin-2) acts on [this gene product] [REACH; PMID 27220480]
CALM3 (Calmodulin-3) acts on [this gene product] [REACH; PMID 27220480]
CD40 (Tumor necrosis factor receptor superfamily member 5) acts on [this gene product] [REACH; PMID 17434128]
CDK2 (Cyclin-dependent kinase 2) acts on [this gene product] [NetworKIN; PMID 17570479]
IL1B (Interleukin-1 beta) acts on [this gene product] [REACH; PMID 17434128]
TNF (Tumor necrosis factor) acts on [this gene product] [REACH; PMID 17434128]
TP53 (Cellular tumor antigen p53) induces transcription of [this gene product] [ExTRI; PMID 10435595, 10435630, 10777477, 10833421, 11390631, 11466559, 11709699, 11779500, 11928223, 12164786, 12501250, 15632413, 17434128, 19057620, 19448667, 19880525, 21191649, 21513889, 22198284, 24330748, 9890939, 9891054]
NCOA1 (Nuclear receptor coactivator 1) induces transcription of [this gene product] [ExTRI; PMID 10594042, 10777539, 11463834, 11747826, 12748280, 14966289, 15671023, 17244199, 17400812, 18193094, 19194461, 9223281, 9792627]
SP1 (Transcription factor Sp1) induces transcription of [this gene product] [ExTRI; PMID 12169688, 12200429, 15184875, 15576380, 15713621, 18571793, 20096088, 20130956, 21191649, 21464950, 23297421, 9765204]
CEBPB (CCAAT/enhancer-binding protein beta) induces transcription of [this gene product] [ExTRI; PMID 10818089, 12857754, 15388792, 15722556, 17067998, 17599912, 8654374]
KAT7 (Histone acetyltransferase KAT7) induces transcription of [this gene product] [ExTRI; PMID 11006273, 11747826, 12748286, 14966289, 15507644, 17720252, 21632823]
NCOA3 (Nuclear receptor coactivator 3) induces transcription of [this gene product] [ExTRI; PMID 10777539, 11747826, 14966289, 15798179, 22608253, 22977234]
NCOR1 (Nuclear receptor corepressor 1) induces transcription of [this gene product] [ExTRI; PMID 10612426, 12392082, 17400812, 20462215]
ESR2 (Estrogen receptor beta) induces transcription of [this gene product] [ExTRI, RegNetwork, TRED, DoRothEA confidence D; PMID 17166829, 22349818, 24932804]
HNF4A (Hepatocyte nuclear factor 4-alpha) induces transcription of [this gene product] [ExTRI, PAZAR, DoRothEA confidence D; PMID 16344550, 19406844, 9886825]
IRF1 (Interferon regulatory factor 1) induces transcription of [this gene product] [ExTRI; PMID 10570299, 15355347, 15659847]
IRF3 (Interferon regulatory factor 3) induces transcription of [this gene product] [ExTRI; PMID 15355347, 18309294, 19349300]
NCOA2 (Nuclear receptor coactivator 2) induces transcription of [this gene product] [ExTRI; PMID 11747826, 14966289, 16613851]
NFE2L2 (Nuclear factor erythroid 2-related factor 2) induces transcription of [this gene product] [ExTRI; PMID 17313370, 18199529, 18241676]
NR5A1 (Steroidogenic factor 1) induces transcription of [this gene product] [ExTRI; PMID 10770490, 23358192, 9468515]
RARA (Retinoic acid receptor alpha) induces transcription of [this gene product] [ExTRI; PMID 16417649, 21110951, 23321499]
RUNX1 (Runt-related transcription factor 1) induces transcription of [this gene product] [ExTRI, PAZAR, DoRothEA confidence D; PMID 11568182, 9606182, 20019798]
TFAP2A (Transcription factor AP-2-alpha) induces transcription of [this gene product] [ExTRI; PMID 12169688, 12586840, 17905638]
CLOCK (Circadian locomoter output cycles protein kaput) induces transcription of [this gene product] [ExTRI; PMID 19922678, 20930143]
ETS2 (Protein C-ets-2) induces transcription of [this gene product] [ExTRI; PMID 12658630, 18319327]
EWSR1 (RNA-binding protein EWS) induces transcription of [this gene product] [ExTRI; PMID 12459554, 8552387]
MYB (Transcriptional activator Myb) induces transcription of [this gene product] [ExTRI, RegNetwork, TRED, DoRothEA confidence D; PMID 10644988, 9528793]
NCOR2 (Nuclear receptor corepressor 2) induces transcription of [this gene product] [ExTRI; PMID 10612426, 12589049]
RORA (Nuclear receptor ROR-alpha) induces transcription of [this gene product] [ExTRI; PMID 14687547, 24226095]
SP3 (Transcription factor Sp3) induces transcription of [this gene product] [ExTRI; PMID 12200429, 20096088]
SSRP1 (FACT complex subunit SSRP1) induces transcription of [this gene product] [ExTRI; PMID 23613959, 9687513]
STAT6 (Signal transducer and activator of transcription 6) induces transcription of [this gene product] [ExTRI; PMID 10373589, 15145939]
AHR (Aryl hydrocarbon receptor) induces transcription of [this gene product] [ExTRI; PMID 10818089]
AIRE (Autoimmune regulator) induces transcription of [this gene product] [ExTRI; PMID 10748110]
ALX1 (ALX homeobox protein 1) induces transcription of [this gene product] [ExTRI; PMID 12929931]
ATF3 (Cyclic AMP-dependent transcription factor ATF-3) induces transcription of [this gene product] [ExTRI; PMID 18199529]
ATF4 (Cyclic AMP-dependent transcription factor ATF-4) induces transcription of [this gene product] [ExTRI; PMID 10779337]
ATF5 (Cyclic AMP-dependent transcription factor ATF-5) induces transcription of [this gene product] [ExTRI; PMID 18523016]
BMAL1 (Basic helix-loop-helix ARNT-like protein 1) induces transcription of [this gene product] [ExTRI; PMID 20930143]
CARF (Calcium-responsive transcription factor) induces transcription of [this gene product] [ExTRI; PMID 10064599]
CEBPG (CCAAT/enhancer-binding protein gamma) induces transcription of [this gene product] [ExTRI; PMID 15722556]
CREM (cAMP-responsive element modulator) induces transcription of [this gene product] [ExTRI; PMID 11988318]
DBP (D site-binding protein) induces transcription of [this gene product] [ExTRI; PMID 23358192]
EBF1 (Transcription factor COE1) induces transcription of [this gene product] [ExTRI; PMID 12748286]
EGR3 (Early growth response protein 3) induces transcription of [this gene product] [ExTRI; PMID 19433445]
FLI1 (Friend leukemia integration 1 transcription factor) induces transcription of [this gene product] [ExTRI, RegNetwork, TRED, DoRothEA confidence D; PMID 17884818]
GCM1 (Chorion-specific transcription factor GCMa) induces transcription of [this gene product] [ExTRI; PMID 16166624]
HBP1 (HMG box-containing protein 1) induces transcription of [this gene product] [ExTRI; PMID 21967847]
ID2 (DNA-binding protein inhibitor ID-2) induces transcription of [this gene product] [ExTRI; PMID 21368055]
ID4 (DNA-binding protein inhibitor ID-4) induces transcription of [this gene product] [ExTRI; PMID 24330748]
INSM1 (Insulinoma-associated protein 1) induces transcription of [this gene product] [ExTRI; PMID 17300785]
IRF2 (Interferon regulatory factor 2) induces transcription of [this gene product] [ExTRI; PMID 12738767]
IRF8 (Interferon regulatory factor 8) induces transcription of [this gene product] [ExTRI; PMID 10570299]
JDP2 (Jun dimerization protein 2) induces transcription of [this gene product] [ExTRI; PMID 12101239]
KAT5 (Histone acetyltransferase KAT5) induces transcription of [this gene product] [ExTRI; PMID 14687547]
KAT6A (Histone acetyltransferase KAT6A) induces transcription of [this gene product] [ExTRI; PMID 17920756]
KLF13 (Krueppel-like factor 13) induces transcription of [this gene product] [ExTRI; PMID 17074812]
MAF (Transcription factor Maf) induces transcription of [this gene product] [ExTRI; PMID 19564345]
MLXIPL (Carbohydrate-responsive element-binding protein) induces transcription of [this gene product] [GEREDB; PMID 19631660]
MYBL1 (Myb-related protein A) induces transcription of [this gene product] [ExTRI; PMID 21998171]
NEUROD1 (Neurogenic differentiation factor 1) induces transcription of [this gene product] [ExTRI; PMID 23927931]
NFATC2 (Nuclear factor of activated T-cells, cytoplasmic 2) induces transcription of [this gene product] [ExTRI; PMID 9625762]
NFIC (Nuclear factor 1 C-type) induces transcription of [this gene product] [ExTRI; PMID 10066764]
NFKB1 (Nuclear factor NF-kappa-B p105 subunit) induces transcription of [this gene product] [ExTRI; PMID 16483936]
ONECUT1 (Hepatocyte nuclear factor 6) induces transcription of [this gene product] [ExTRI; PMID 15304484]
PBRM1 (Protein polybromo-1) induces transcription of [this gene product] [ExTRI; PMID 22336179]
POU1F1 (Pituitary-specific positive transcription factor 1) induces transcription of [this gene product] [ExTRI; PMID 16216912]
POU2F3 (POU domain, class 2, transcription factor 3) induces transcription of [this gene product] [ExTRI; PMID 11429405]
SATB1 (DNA-binding protein SATB1) induces transcription of [this gene product] [ExTRI; PMID 15618465]
SMARCA1 (SWI/SNF-related matrix-associated actin-dependent regulator of chromatin subfamily A member 1) induces transcription of [this gene product] [ExTRI; PMID 17905638]
SMARCA5 (SWI/SNF-related matrix-associated actin-dependent regulator of chromatin subfamily A member 5) induces transcription of [this gene product] [ExTRI; PMID 17905638]
SP4 (Transcription factor Sp4) induces transcription of [this gene product] [ExTRI; PMID 20096088]
SPIB (Transcription factor Spi-B) induces transcription of [this gene product] [ExTRI; PMID 11864910]
STAT1 (Signal transducer and activator of transcription 1-alpha/beta) induces transcription of [this gene product] [ExTRI, PAZAR, DoRothEA confidence D; PMID 12403783]
STAT2 (Signal transducer and activator of transcription 2) induces transcription of [this gene product] [ExTRI; PMID 22198284]
STAT4 (Signal transducer and activator of transcription 4) induces transcription of [this gene product] [ExTRI; PMID 14660657]
STAT5A (Signal transducer and activator of transcription 5A) induces transcription of [this gene product] [ExTRI; PMID 9773981]
STAT5B (Signal transducer and activator of transcription 5B) induces transcription of [this gene product] [ExTRI, ReMap, DoRothEA confidence D; PMID 10628751]
TBP (TATA-box-binding protein) induces transcription of [this gene product] [ExTRI; PMID 10215616]
TOX3 (TOX high mobility group box family member 3) induces transcription of [this gene product] [ExTRI; PMID 19196971]
TTF1 (Transcription termination factor 1) induces transcription of [this gene product] [ExTRI; PMID 21402781]
UBTF (Nucleolar transcription factor 1) induces transcription of [this gene product] [ExTRI; PMID 21546905]
USF1 (Upstream stimulatory factor 1) induces transcription of [this gene product] [ExTRI; PMID 17905638]
USF2 (Upstream stimulatory factor 2) induces transcription of [this gene product] [ExTRI; PMID 11118624]
VSX2 (Visual system homeobox 2) induces transcription of [this gene product] [ExTRI; PMID 16492776]
WT1 (Wilms tumor protein) induces transcription of [this gene product] [ExTRI; PMID 19549856]
ZFPM1 (Zinc finger protein ZFPM1) induces transcription of [this gene product] [ExTRI; PMID 20047963]
Transcription factors without a cited paper, each regulates transcription of [this gene product]: ATF7, PBX2, ZNF384, ZNF740 [ARACNe-GTEx, ReMap, DoRothEA confidence C]; BCL11A, BCL6, HMGN3, MNT, NR5A2, PAX5, POU2F2, SNAI2, THAP1, ZNF263 [ReMap, DoRothEA confidence D]; CEBPA, E2F4, ESR1, ETS1, FOXA1, GATA2, GATA3, PRDM14, SOX2 [PAZAR, DoRothEA confidence D]; CTCF [ARACNe-GTEx, PAZAR, DoRothEA confidence D]; RARB, SMAD3 [RegNetwork, TRED, DoRothEA confidence D]; TFAP2C [PAZAR, ReMap, DoRothEA confidence B]
Phosphorylation at Ser302 by CALM3 [REACH; PMID 27220480]; CALM2 [REACH; PMID 27220480]; CALM1 [REACH; PMID 27220480]
Phosphorylation at Ser437 by INS [REACH, Sparser; PMID 15146178, 19450513, 21803292, 24379407, 24639469, 24692138]
Phosphorylation at Ser1382 by TNF [REACH; PMID 17434128]; CD40 [REACH; PMID 17434128]; IL1B [REACH; PMID 17434128]
Phosphorylation at Ser1386 by TNF [REACH; PMID 17434128]; CD40 [REACH; PMID 17434128]; IL1B [REACH; PMID 17434128]
Phosphorylation at Ser2063 by CDK2 [KEA; PMID 17570479]

Target: CREBBP
Identifier: Q92793
Protein name: Histone lysine acetyltransferase CREBBP